# Protein processing in endoplasmic reticulum - Vibrio sp. EJY3
KEGG pathway vej04141
Organism: Vibrio sp. EJY3 (Prokaryotes > Bacteria > other Gammaproteobacteria > Vibrio)
Genes are placed on KEGG's reference pathway by orthology. The organism may not use every step.
Class: Genetic Information Processing > Folding, sorting and degradation

The endoplasmic reticulum (ER) is a subcellular organelle where proteins are folded with the help of lumenal chaperones. Newly synthesized peptides enter the ER via the sec61 pore and are glycosylated. Correctly folded proteins are packaged into transport vesicles that shuttle them to the Golgi complex. Misfolded proteins are retained within the ER lumen in complex with molecular chaperones. Proteins that are terminally misfolded bind to BiP and are directed toward degradation through the proteasome in a process called ER-associated degradation (ERAD). Accumulation of misfolded proteins in the ER causes ER stress and activates a signaling pathway called the unfolded protein response (UPR). In certain severe situations, however, the protective mechanisms activated by the UPR are not sufficient to restore normal ER function and cells die by apoptosis.

Genes:
* VEJY3_03730: heat shock protein 90 [K04079]
* VEJY3_22996: heat shock protein Hsp20 [K13993]
